# Circadian rhythm - fly - Amphiprion ocellaris (clown anemonefish)
KEGG pathway aoce04711
Organism: Amphiprion ocellaris (clown anemonefish) (Eukaryotes > Animals > Fishes > other Teleostei)
Derived from the reference map by orthology, which does not show that the pathway is active here.
Class: Organismal Systems > Environmental adaptation

Interactions and regulation (reference wiring, genes placed by orthology):
- Key: -> activation, -| inhibition, => induced expression, =| repressed expression, --- binding, -+- dissociation, ..> indirect effect, -/- lost interaction, ... state change.
- csnk1e phosphorylates per2/111569711 [PER2]
- per2/111569711 [PER2] -> the complex of csnk1e + per2/111569711 [PER2]
- the complex of csnk1e + per2/111569711 [PER2] ... the complex of csnk1e + per2/111569711 [PER2]
- the complex of csnk1e + per2/111569711 [PER2] ... the complex of csnk1e + per2/111569711 [PER2]
- the complex of csnk1e + per2/111569711 [PER2] -| the complex of bmal1a/bmal1b + clocka/clockb
- the complex of bmal1a/bmal1b + clocka/clockb => per2/111569711 [PER2]; dbpa group (dbpa, dbpb, hlfb, hlfa)
- dbpa group => clocka/clockb; bmal1a/bmal1b
- the complex of lsm12b + atxn2/atxn2l/111568812 [ATXN2] -> per2/111569711 [PER2] (indirect effect)

Genes:
- clocka (111569579): circadian locomoter output cycles protein kaput isoform X1 [K02223; EC 2.3.1.48]
- clockb (111569807): circadian locomoter output cycles protein kaput-like isoform X1 [K02223; EC 2.3.1.48]
- bmal1a (111571340): basic helix-loop-helix ARNT like 1a isoform X1 [K02296]
- bmal1b (111583338): basic helix-loop-helix ARNT like 1b [K02296]
- 111569711: period circadian protein 2 [K02633]
- per2 (111578789): period circadian protein 2 [K02633]
- gsk3ba (111578103): glycogen synthase kinase-3 beta isoform X1 [K03083; EC 2.7.11.26]
- csnk1e (111571598): casein kinase I-like [K08960; EC 2.7.11.1]
- csnk1e (111580808): casein kinase I [K08960; EC 2.7.11.1]
- dbpa (111564540): D site albumin promoter binding protein a isoform X1 [K09057]
- dbpb (111586773): D site albumin promoter binding protein b [K09057]
- hlfb (111587292): HLF transcription factor, PAR bZIP family member b isoform X1 [K09057]
- hlfa (111587919): HLF transcription factor, PAR bZIP family member a [K09057]
- atxn2 (111564692): ataxin-2 [K23625]
- 111568812: ataxin-2 [K23625]
- atxn2l (111571260): ataxin-2 [K23625]
- lsm12b (111568615): protein LSM12 [K23643]
